Phosphonate and phosphinate metabolism - Paraburkholderia sprentiae
KEGG pathway pspw00440
Organism: Paraburkholderia sprentiae (Prokaryotes > Bacteria > Betaproteobacteria > Paraburkholderia)
Derived from the reference map by orthology, which does not show that the pathway is active here.
Class: Metabolism > Metabolism of other amino acids

[Reactions]
Phosphoenolpyruvate <=> 3-Phosphonopyruvate (R00661, EC 5.4.2.9). Catalysed by phosphoenolpyruvate phosphomutase: aepX (BJG93_18660).
3-Phosphonopyruvate => Phosphonoacetaldehyde. 3-Phosphonopyruvate <=> Phosphonoacetaldehyde + CO2 (R04053, EC 4.1.1.82). Catalysed by phosphonopyruvate decarboxylase: aepY (BJG93_18655).
Phosphonoacetaldehyde => Phosphonoacetate. Phosphonoacetaldehyde + NAD+ + H2O <=> Phosphonoacetate + NADH + H+ (R04251, EC 1.2.1.-). Catalysed by phosphonoacetaldehyde dehydrogenase: phnY (BJG93_17430).
Phosphonoacetate => Acetate. Phosphonoacetate + H2O <=> Acetate + Orthophosphate (R00318, EC 3.11.1.2). Catalysed by phosphonoacetate hydrolase: phnA (BJG93_17435).
Methylphosphonate => alpha-D-Ribose 1-methylphosphonate 5-triphosphate. ATP + Methylphosphonate <=> alpha-D-Ribose 1-methylphosphonate 5-triphosphate + Adenine (R10185, EC 2.7.8.37). Catalysed by alpha-D-ribose 1-methylphosphonate 5-triphosphate synthase subunit PhnL: phnL (BJG93_18025); alpha-D-ribose 1-methylphosphonate 5-triphosphate synthase subunit PhnI: BJG93_18010; alpha-D-ribose 1-methylphosphonate 5-triphosphate synthase subunit PhnH: phnH (BJG93_18005); alpha-D-ribose 1-methylphosphonate 5-triphosphate synthase subunit PhnG: phnG (BJG93_18000).
alpha-D-Ribose 1-methylphosphonate 5-triphosphate => alpha-D-Ribose 1-methylphosphonate 5-phosphate. alpha-D-Ribose 1-methylphosphonate 5-triphosphate + H2O <=> alpha-D-Ribose 1-methylphosphonate 5-phosphate + Diphosphate (R10186, EC 3.6.1.63). Catalysed by alpha-D-ribose 1-methylphosphonate 5-triphosphate diphosphatase: BJG93_18030.
alpha-D-Ribose 1-methylphosphonate 5-phosphate => Methane + alpha-D-Ribose 1,2-cyclic phosphate 5-phosphate. alpha-D-Ribose 1-methylphosphonate 5-phosphate + S-Adenosyl-L-methionine + Reduced acceptor <=> alpha-D-Ribose 1,2-cyclic phosphate 5-phosphate + Methane + L-Methionine + 5'-Deoxyadenosine + Acceptor (R10204, EC 4.7.1.1). Catalysed by alpha-D-ribose 1-methylphosphonate 5-phosphate C-P lyase: BJG93_18015.
2-Aminoethylphosphonate => Phosphonoacetaldehyde. 2-Aminoethylphosphonate + Pyruvate <=> Phosphonoacetaldehyde + L-Alanine (R04152, EC 2.6.1.37). Catalysed by 2-aminoethylphosphonate-pyruvate transaminase: BJG93_04365, BJG93_18650.
